Urea degradation in Rhinocladiella mackenziei CBS 650.93

Class: Nitrogen metabolism. Proteins placed by automatic annotation (unreviewed entries).

Sub-pathway: CO(2) and NH(3) from urea (urease route)
Step 1 of 1: urease (EC 3.5.1.5). Genes: Z518_09873 (A0A0D2GR59)
  urea + 2 H2O + H(+) = hydrogencarbonate + 2 NH4(+) [RHEA:20557]
